CTP biosynthesis via de novo pathway in Apostasia shenzhenica

Class: Pyrimidine metabolism. Proteins placed by automatic annotation (unreviewed entries).

Sub-pathway: CTP from UDP
Step 2 of 2: CTP synthase (glutamine hydrolyzing) (EC 6.3.4.2). Genes: AXF42_Ash001046 (A0A2I0ATS0), AXF42_Ash001372 (A0A2I0AUR2), AXF42_Ash020259 (A0A2I0AVU3), AXF42_Ash005937 (A0A2I0AZS5), AXF42_Ash018214 (A0A2I0B1D0)
  UTP + L-glutamine + ATP + H2O = CTP + L-glutamate + ADP + phosphate + 2 H(+) [RHEA:26426]

Not placed at a step:
Other members. Genes: AXF42_Ash020421 (A0A2I0AA88)
